A KEGG organism pathway
Organism: Dipodomys ordii (Ord's kangaroo rat) (Eukaryotes > Animals > Mammals > Rodents)
Projected from a reference pathway through KEGG orthologs, so not all of it need apply to this organism.

## Interactions and regulation (reference wiring, genes placed by orthology)
- Key: -> activation, -| inhibition, => induced expression, =| repressed expression, --- binding, -+- dissociation, ..> indirect effect, -/- lost interaction, ... state change.
- L-Glutamate is linked to Grm1/Grm5, Grm2 group (Grm2, Grm3, Grm4, Grm6, Grm7, Grm8), Grin3a group (Grin3a, Grin3b, Grin1, Grin2a, Grin2b, Grin2c), Gria1 group (Gria1, Gria2, Gria3, Gria4), Grik1 group (Grik1, Grik2, Grik3, Grik4, Grik5) and Slc1a1 group (Slc1a1, Slc1a2, Slc1a3, Slc1a6, Slc1a7) (relation type not given)
- Grm1/Grm5 -> Gnaq; Gnas/105991667 [GNAS]
- Gnaq -> Plcb2 group (Plcb2, Plcb1, Plcb4, Plcb3)
- Plcb2 group is linked to Prkca/Prkcb/Prkcg via Diacylglycerol
- Gnas/105991667 [GNAS] -> Adcy1 group (Adcy1, Adcy2, Adcy3, Adcy5, Adcy6, Adcy7, Adcy8, Adcy9, Adcy4)
- Adcy1 group is linked to Prkacb/Prkaca via 3',5'-Cyclic AMP
- Grm2 group -> Gnb5 group (Gnb5, Gnai1, Gnai2, Gnai3, Gnao1, Gnb1, Gnb2, Gnb3, Gng3, Gng4, Gng5, Gng7, Gng10, Gng11, Gngt1, Gngt2, Gng13, Gng2, Gng12, Gng8, 105983978 [GNG5], 105999255 [GNG12])
- Gnb5 group -| Adcy2 group (Adcy1, Adcy2, Adcy3, Adcy5, Adcy6, Adcy7, Adcy8, Adcy9, Adcy4, Gabrr2, Gabrr1, Gabrr3)
- Calcium cation/Sodium cation is linked to Grin3a group (relation type not given)
- Sodium cation is linked to Gria1 group (relation type not given)
- L-Adrenaline/L-Noradrenaline is linked to Adra1d/Adra1b/Adra1a, Adrb2, Adra2a/Adra2b/Adra2c and Slc6a2 (relation type not given)
- Adra1d/Adra1b/Adra1a -> Gna11/Gnaq
- Gna11/Gnaq -> Plcb2 group
- Adra2a/Adra2b/Adra2c -> Gnb5 group
- Gnb5 group -| Adcy1 group
- Adrb2 -> Gnas/105991667 [GNAS]
- L-Adrenaline/L-Noradrenaline is linked to Slc18a2/Slc18a1 (relation type not given)
- Sodium cation/Calcium cation is linked to Grik1 group (relation type not given)
- L-Glutamate is linked to Slc17a6/Slc17a8/Slc17a7 (relation type not given)
- Histamine is linked to Hrh1, Hrh2 and Hrh3 (relation type not given)
- Hrh3 -> Gnb5 group
- Hrh2 -> Gnas/105991667 [GNAS]
- Hrh1 -> Gna11/Gnaq
- Histamine is linked to Slc18a2/Slc18a1 (relation type not given)
- 4-Aminobutanoate is linked to Gabbr2/Gabbr1, Gabrr2 group (Gabrr2, Gabrr1, Gabrr3, Gabra2, Gabra4, Gabra5, Gabra3, Gabra1, Gabra6, Gabrb1, Gabrb3, Gabrb2, Gabrd, Gabre, Gabrg1, Gabrg3, Gabrg2, Gabrp, Gabrq) and Slc6a1 group (Slc6a1, Slc6a11, Slc6a12, Slc6a13) (relation type not given)
- Gabbr2/Gabbr1 -> Gnb5 group
- Glycine is linked to Glra1/Glrb/Glra3 and Slc6a9/Slc6a5 (relation type not given)
- Cl- is linked to Glra1/Glrb/Glra3 (relation type not given)
- 4-Aminobutanoate is linked to Slc32a1 (relation type not given)
- ATP/ADP/UTP is linked to P2ry1 group (P2ry1, P2ry2, P2ry4, P2ry6) (relation type not given)
- P2ry1 group -> Gna11/Gnaq
- Acetylcholine is linked to Chrm1/Chrm3/Chrm5, Chrm2/Chrm4 and Chrna3 group (Chrna3, Chrna4, Chrna7, Chrnb2, Chrnb4, Chrna6) (relation type not given)
- Chrm2/Chrm4 -> Gnb5 group
- Chrm1/Chrm3/Chrm5 -> Gna11/Gnaq
- Glycine is linked to Slc32a1 (relation type not given)
- ADP/UDP-glucose is linked to P2ry13/P2ry12/P2ry14 (relation type not given)
- P2ry13/P2ry12/P2ry14 -> Gnb5 group
- ATP is linked to P2rx3 group (P2rx3, P2rx4, P2rx5, P2rx6) (relation type not given)
- ATP is linked to Adora1/105991955 [ADORA3] (relation type not given)
- Adora1/105991955 [ADORA3] -> Gnas/105991667 [GNAS]
- Adenosine is linked to Adora2a/Adora2b (relation type not given)
- Adora2a/Adora2b -> Gnb5 group
- Sodium cation/Calcium cation is linked to P2rx3 group (relation type not given)
- Ache is linked to Chat via Choline
- Chat is linked to Slc18a3 via Acetylcholine
- Sodium cation/Calcium cation is linked to Chrna3 group (relation type not given)
- Pomc -> Mc3r/Mc4r
- Mc3r/Mc4r -> Gnas/105991667 [GNAS]
- Dopamine is linked to Drd1, Drd5, Drd2/Drd3 and Slc6a3 (relation type not given)
- Drd1 -> Gnaq
- Drd2/Drd3 -> Gnb5 group
- Gnb5 group -| Adcy5
- Drd5 -> Gnas/105991667 [GNAS]
- Gnas/105991667 [GNAS] -> Adcy5
- Adcy5 is linked to Prkacb/Prkaca via 3',5'-Cyclic AMP
- Dopamine is linked to Slc18a2/Slc18a1 (relation type not given)
- Agrp -| Mc3r/Mc4r
- Pomc -> Ogfr group (Ogfr, Oprd1, Oprk1, Oprl1, Oprm1, 105998797 [OGFR])
- Ogfr group -> Gnb5 group
- Pdyn -> Ogfr group
- Tac4/Tac1 -> Tacr1
- Tacr1 -> Gna11/Gnaq
- Serotonin is linked to Htr2b/Htr2c/Htr2a, Htr4/Htr6/Htr7, Htr1f group (Htr1f, Htr1a, Htr1e, Htr1d, Htr1b, Htr5a, 105988899 [HTR5]), Htr3b/Htr3a/105998348 [HTR3] and Slc6a4 (relation type not given)
- Htr1f group -> Gnb5 group
- Htr4/Htr6/Htr7 -> Gnas/105991667 [GNAS]
- Htr2b/Htr2c/Htr2a -> Gna11/Gnaq
- Tac1 -> Tacr2
- Tacr2 -> Gna11/Gnaq
- Tac3 -> Tacr3
- Tacr3 -> Gna11/Gnaq
- Sodium cation is linked to Htr3b/Htr3a/105998348 [HTR3] (relation type not given)
- Serotonin is linked to Slc18a2/Slc18a1 (relation type not given)

## Genes
- Chat (106001017): choline O-acetyltransferase [K00623; EC 2.3.1.6]
- Ache (105997354): acetylcholinesterase [K01049; EC 3.1.1.7]
- Prkca (106003156): protein kinase C alpha type [K02677; EC 2.7.11.13]
- Chrm1 (105995415): muscarinic acetylcholine receptor M1 [K04129]
- Chrm2 (105989551): muscarinic acetylcholine receptor M2 [K04130]
- Chrm3 (105980450): muscarinic acetylcholine receptor M3 [K04131]
- Chrm4 (105996053): muscarinic acetylcholine receptor M4 [K04132]
- Chrm5 (105984254): muscarinic acetylcholine receptor M5 [K04133]
- Adra1a (105999419): adrenergic receptor alpha-1A [K04135]
- Adra1b (105994962): adrenergic receptor alpha-1B [K04136]
- Adra1d (105981605): adrenergic receptor alpha-1D [K04137]
- Adra2a (105986607): adrenergic receptor alpha-2A [K04138]
- Adra2b (105988290): adrenergic receptor alpha-2B [K04139]
- Adra2c (105991275): adrenergic receptor alpha-2C [K04140]
- Adrb2 (105992589): adrenergic receptor beta-2 [K04142]
- Drd1 (105985495): dopamine receptor D1 [K04144]
- Drd2 (105980716): dopamine receptor D2 [K04145]
- Drd3 (105994896): dopamine receptor D3 [K04146]
- Hrh1 (105981329): histamine receptor H1 [K04149]
- Hrh2 (105985488): histamine receptor H2 [K04150]
- Hrh3 (105996302): histamine receptor H3 [K04151]
- Htr1f (105991500): 5-hydroxytryptamine receptor 1 [K04153]
- Htr1a (105992405): 5-hydroxytryptamine receptor 1 [K04153]
- Htr1e (105998207): 5-hydroxytryptamine receptor 1 [K04153]
- Htr1d (105998740): 5-hydroxytryptamine receptor 1 [K04153]
- Htr1b (105999151): 5-hydroxytryptamine receptor 1 [K04153]
- Htr2b (105981411): 5-hydroxytryptamine receptor 2 [K04157]
- Htr2c (106000669): 5-hydroxytryptamine receptor 2 [K04157]
- Htr2a (106001508): 5-hydroxytryptamine receptor 2 [K04157]
- Htr4 (105992570): 5-hydroxytryptamine receptor 4 [K04160]
- 105988899: 5-hydroxytryptamine receptor 5 [K04161]
- Htr5a (105993863): 5-hydroxytryptamine receptor 5 [K04161]
- Htr6 (105998887): 5-hydroxytryptamine receptor 6 [K04162]
- Htr7 (105999367): 5-hydroxytryptamine receptor 7 [K04163]
- Mc3r (105991663): melanocortin 3 receptor [K04201]
- Mc4r (105987622): melanocortin 4 receptor [K04202]
- Oprd1 (105997654): delta-type opioid receptor [K04213]
- Oprk1 (105980447): kappa-type opioid receptor [K04214]
- Oprm1 (105993657): mu-type opioid receptor [K04215]
- Oprl1 (105996329): nociceptin receptor [K04216]
- Tacr1 (105999551): tachykinin receptor 1 [K04222]
- Tacr2 (105986296): tachykinin receptor 2 [K04223]
- Tacr3 (105991187): tachykinin receptor 3 [K04224]
- Adora1 (105986458): adenosine receptor A1 [K04265]
- Adora2a (105984144): adenosine receptor A2a [K04266]
- Adora2b (105985735): adenosine receptor A2b [K04267]
- 105991955: adenosine receptor A3 [K04268]
- P2ry2 (105984114): P2Y purinoceptor 2 [K04269]
- P2ry1 (105985605): P2Y purinoceptor 1 [K04270]
- P2ry4 (105997254): P2Y purinoceptor 4 [K04271]
- P2ry6 (105983872): P2Y purinoceptor 6 [K04272]
- P2ry12 (105995986): P2Y purinoceptor 12 [K04298]
- P2ry14 (105995987): P2Y purinoceptor 14 [K04299]
- Prkacb (105987133): cAMP-dependent protein kinase catalytic subunit beta isoform X1 [K04345; EC 2.7.11.11]
- Prkaca (105999274): cAMP-dependent protein kinase catalytic subunit alpha [K04345; EC 2.7.11.11]
- Gng12 (105988759): guanine nucleotide-binding protein G(I)/G(S)/G(O) subunit gamma-12 [K04347]
- 105999255: guanine nucleotide-binding protein G(I)/G(S)/G(O) subunit gamma-12 [K04347]
- Gnao1 (105994456): guanine nucleotide-binding protein G(o) subunit alpha [K04534]
- Gnb1 (105999584): guanine nucleotide-binding protein G(I)/G(S)/G(T) subunit beta-1 [K04536]
- Gnb2 (105997382): guanine nucleotide-binding protein G(I)/G(S)/G(T) subunit beta-2 [K04537]
- Gnb5 (105981056): guanine nucleotide-binding protein subunit beta-5 [K04539]
- Gng3 (105995510): guanine nucleotide-binding protein G(I)/G(S)/G(O) subunit gamma-3 [K04540]
- Gng4 (105984475): guanine nucleotide-binding protein G(I)/G(S)/G(O) subunit gamma-4 [K04541]
- 105983978: guanine nucleotide-binding protein G(I)/G(S)/G(O) subunit gamma-5 [K04542]
- Gng5 (105987029): guanine nucleotide-binding protein G(I)/G(S)/G(O) subunit gamma-5 [K04542]
- Gng7 (105990399): guanine nucleotide-binding protein G(I)/G(S)/G(O) subunit gamma-7 [K04543]
- Gng8 (105998082): guanine nucleotide-binding protein G(I)/G(S)/G(O) subunit gamma-8 [K04544]
- Gng10 (105990783): guanine nucleotide-binding protein G(I)/G(S)/G(O) subunit gamma-10 [K04545]
- Gng11 (105992918): guanine nucleotide-binding protein G(I)/G(S)/G(O) subunit gamma-11 [K04546]
- Gng13 (105982041): guanine nucleotide-binding protein G(I)/G(S)/G(O) subunit gamma-13 [K04547]
- Gngt1 (105992930): guanine nucleotide-binding protein G(T) subunit gamma-T1 [K04548]
- Gngt2 (106003014): guanine nucleotide-binding protein G(I)/G(S)/G(O) subunit gamma-T2 [K04549]
- Grm1 (105993642): LOW QUALITY PROTEIN: metabotropic glutamate receptor 1 [K04603]
- Grm5 (105983955): metabotropic glutamate receptor 5 [K04604]
- Grm2 (105994550): metabotropic glutamate receptor 2 [K04605]
- Grm3 (105992929): metabotropic glutamate receptor 3 [K04606]
- Grm4 (105995756): metabotropic glutamate receptor 4 [K04607]
- Grm6 (105996685): LOW QUALITY PROTEIN: metabotropic glutamate receptor 6 [K04608]
- Grm7 (105981305): metabotropic glutamate receptor 7 isoform X1 [K04609]
- Grm8 (105988342): metabotropic glutamate receptor 8 isoform X1 [K04610]
- Gabbr2 (105990765): gamma-aminobutyric acid type B receptor [K04615]
- Gabbr1 (105997004): gamma-aminobutyric acid type B receptor [K04615]
- Gnai1 (105992957): guanine nucleotide-binding protein G(i) subunit alpha [K04630]
- Gnai2 (105994573): guanine nucleotide-binding protein G(i) subunit alpha [K04630]
- Gnai3 (105997470): guanine nucleotide-binding protein G(i) subunit alpha [K04630]
- Gnas (105991666): guanine nucleotide-binding protein G(s) subunit alpha isoform X1 [K04632]
- 105991667: neuroendocrine secretory protein 55-like [K04632]
- Gnaq (105987253): guanine nucleotide-binding protein G(q) subunit alpha [K04634]
- Gna11 (105990272): guanine nucleotide-binding protein subunit alpha-11 [K04635]
- Chrna3 (105982373): nicotinic acetylcholine receptor alpha-3 [K04805]
- Chrna4 (105996326): nicotinic acetylcholine receptor alpha-4 [K04806]
- Chrna6 (105992177): nicotinic acetylcholine receptor alpha-6 [K04808]
- Chrna7 (105982412): nicotinic acetylcholine receptor alpha-7 [K04809]
- Chrnb2 (105984889): nicotinic acetylcholine receptor beta-2 [K04813]
- Chrnb4 (105982371): nicotinic acetylcholine receptor beta-4 [K04815]
- Htr3b (105980611): 5-hydroxytryptamine receptor 3 [K04819]
- Htr3a (105980721): 5-hydroxytryptamine receptor 3 [K04819]
- 105998348: 5-hydroxytryptamine receptor 3 [K04819]
- Slc6a1 (105981309): solute carrier family 6 (neurotransmitter transporter, GABA) member 1 [K05034]
- Slc6a2 (105994424): solute carrier family 6 (neurotransmitter transporter, noradrenalin) member 2 [K05035]
- Slc6a3 (105983816): solute carrier family 6 (neurotransmitter transporter, dopamine) member 3 [K05036]
- Slc6a4 (105985745): solute carrier family 6 (neurotransmitter transporter, serotonin) member 4 [K05037]
- Slc6a9 (105986046): solute carrier family 6 (neurotransmitter transporter, glycine) member 5/9 [K05038]
- Slc6a5 (105988075): solute carrier family 6 (neurotransmitter transporter, glycine) member 5/9 [K05038]
- Slc6a11 (105981246): solute carrier family 6 (neurotransmitter transporter, GABA) member 11 [K05044]
- Slc6a12 (105991093): solute carrier family 6 (neurotransmitter transporter, betaine/GABA) member 12 [K05045]
- Slc6a13 (105991089): solute carrier family 6 (neurotransmitter transporter, GABA) member 13 [K05046]
- Gabra2 (105980220): gamma-aminobutyric acid receptor subunit alpha [K05175]
- Gabra4 (105980229): gamma-aminobutyric acid receptor subunit alpha [K05175]
- Gabra5 (105982413): gamma-aminobutyric acid receptor subunit alpha [K05175]
- Gabra3 (105992867): gamma-aminobutyric acid receptor subunit alpha [K05175]
- Gabra1 (105994968): gamma-aminobutyric acid receptor subunit alpha [K05175]
- Gabra6 (105994969): gamma-aminobutyric acid receptor subunit alpha [K05175]
- Gabrb1 (105980221): gamma-aminobutyric acid receptor subunit beta [K05181]
- Gabrb3 (105982429): gamma-aminobutyric acid receptor subunit beta [K05181]
- Gabrb2 (105994984): gamma-aminobutyric acid receptor subunit beta [K05181]
- Gabrd (106000245): gamma-aminobutyric acid receptor subunit delta [K05184]
- Gabre (105992869): gamma-aminobutyric acid receptor subunit epsilon [K05185]
- Gabrg1 (105980234): gamma-aminobutyric acid receptor subunit gamma [K05186]
- Gabrg3 (105982435): gamma-aminobutyric acid receptor subunit gamma [K05186]
- Gabrg2 (105994965): gamma-aminobutyric acid receptor subunit gamma [K05186]
- Gabrp (105994973): gamma-aminobutyric acid receptor subunit pi [K05189]
- Gabrr2 (105985939): gamma-aminobutyric acid receptor subunit rho [K05190]
- Gabrr1 (105985941): gamma-aminobutyric acid receptor subunit rho [K05190]
- Gabrr3 (105991468): gamma-aminobutyric acid receptor subunit rho [K05190]
- Gabrq (105992832): gamma-aminobutyric acid receptor subunit theta [K05192]
- Glra1 (105998940): glycine receptor alpha-1 [K05193]
- Glra3 (105992125): glycine receptor alpha-3 [K05195]
- Glrb (105995917): glycine receptor beta [K05196]
- Gria1 (105999783): glutamate receptor 1 [K05197]
- Gria2 (105995906): glutamate receptor 2 [K05198]
- Gria3 (105986951): glutamate receptor 3 [K05199]
- Gria4 (105980593): glutamate receptor 4 [K05200]
- Grik1 (105994053): glutamate receptor, ionotropic kainate 1 [K05201]
- Grik2 (105990074): glutamate receptor, ionotropic kainate 2 [K05202]
- Grik3 (105999132): glutamate receptor, ionotropic kainate 3 [K05203]
- Grik4 (105980626): glutamate receptor, ionotropic kainate 4 [K05204]
- Grik5 (105998017): glutamate receptor, ionotropic kainate 5 [K05205]
- Grin1 (105995571): glutamate receptor ionotropic, NMDA 1 [K05208]
- Grin2a (105982031): glutamate receptor ionotropic, NMDA 2A [K05209]
- Grin2b (105992259): glutamate receptor ionotropic, NMDA 2B [K05210]
- Grin2c (106001451): glutamate receptor ionotropic, NMDA 2C [K05211]
- Grin3a (105990786): glutamate receptor ionotropic, NMDA 3A [K05213]
- Grin3b (105990321): glutamate receptor ionotropic, NMDA 3B [K05214]
- P2rx3 (105995418): P2X purinoceptor 3 [K05217]
- P2rx4 (105990682): P2X purinoceptor 4 [K05218]
- P2rx5 (105983394): P2X purinoceptor 5 [K05219]
- P2rx6 (105997220): P2X purinoceptor 6 [K05221]
- Pomc (105983652): proopiomelanocortin [K05228]
- Agrp (105983073): agouti related protein [K05231]
- Tac1 (105988368): tachykinin 1 [K05239]
- Tac3 (105988981): tachykinin 3 [K05240]
- Tac4 (106001805): tachykinin 4 [K05241]
- Slc1a1 (105987215): solute carrier family 1 (neuronal/epithelial high affinity glutamate transporter), member 1 [K05612]
- Slc1a2 (105988109): solute carrier family 1 (glial high affinity glutamate transporter), member 2 [K05613]
- Slc1a3 (105987400): solute carrier family 1 (glial high affinity glutamate transporter), member 3 [K05614]
- Slc1a6 (105994728): solute carrier family 1 (high affinity glutamate/aspartate transporter), member 6 [K05617]
- Slc1a7 (105989967): solute carrier family 1 (glutamate transporter), member 7 [K05618]
- Drd5 (105991294): dopamine receptor D5 [K05840]
- Plcb2 (105981148): 1-phosphatidylinositol 4,5-bisphosphate phosphodiesterase beta-2 [K05858; EC 3.1.4.11]
- Plcb1 (105981715): 1-phosphatidylinositol 4,5-bisphosphate phosphodiesterase beta-1 isoform X1 [K05858; EC 3.1.4.11]
- Plcb4 (105981749): 1-phosphatidylinositol 4,5-bisphosphate phosphodiesterase beta-4 [K05858; EC 3.1.4.11]
- Plcb3 (105989246): 1-phosphatidylinositol 4,5-bisphosphate phosphodiesterase beta-3 [K05858; EC 3.1.4.11]
- Gnb3 (105991079): guanine nucleotide-binding protein G(I)/G(S)/G(T) subunit beta-3 [K07825]
- Gng2 (105982679): guanine nucleotide-binding protein G(I)/G(S)/G(O) subunit gamma-2 [K07826]
- Adcy1 (105998287): adenylate cyclase type 1 [K08041; EC 4.6.1.1]
- Adcy2 (105983849): adenylate cyclase type 2 [K08042; EC 4.6.1.1]
- Adcy3 (105983683): adenylate cyclase type 3 isoform X1 [K08043; EC 4.6.1.1]
- Adcy4 (105992475): adenylate cyclase type 4 [K08044; EC 4.6.1.1]
- Adcy5 (105987907): adenylate cyclase type 5 [K08045; EC 4.6.1.1]
- Adcy6 (105987548): adenylate cyclase type 6 [K08046; EC 4.6.1.1]
- Adcy7 (105994440): adenylate cyclase type 7 isoform X1 [K08047; EC 4.6.1.1]
- Adcy8 (105992323): adenylate cyclase type 8 isoform X1 [K08048; EC 4.6.1.1]
- Adcy9 (105981874): adenylate cyclase type 9 [K08049; EC 4.6.1.1]
- Slc18a2 (105986707): MFS transporter, DHA1 family, solute carrier family 18 (vesicular amine transporter), member A1/2 [K08155]
- Slc18a1 (105992356): MFS transporter, DHA1 family, solute carrier family 18 (vesicular amine transporter), member A1/2 [K08155]
- P2ry13 (105995989): P2Y purinoceptor 13 [K08388]
- Slc17a6 (105988091): MFS transporter, ACS family, solute carrier family 17 (sodium-dependent inorganic phosphate cotransporter), member 6/7/8 [K12302]
- Slc17a8 (105988646): MFS transporter, ACS family, solute carrier family 17 (sodium-dependent inorganic phosphate cotransporter), member 6/7/8 [K12302]
- Slc17a7 (105994353): MFS transporter, ACS family, solute carrier family 17 (sodium-dependent inorganic phosphate cotransporter), member 6/7/8 [K12302]
- Slc5a7 (105999288): solute carrier family 5 (high affinity choline transporter), member 7 [K14387]
- Slc18a3 (106001040): MFS transporter, DHA1 family, solute carrier family 18 (vesicular acetylcholine transporter), member A3 [K14636]
- Slc32a1 (105981614): solute carrier family 32 (vesicular inhibitory amino acid transporter) [K15015]
- Pdyn (105981627): proenkephalin B (prodynorphin) [K15840]
- Prkcb (105981822): protein kinase C beta type [K19662; EC 2.7.11.13]
- Prkcg (105994311): protein kinase C gamma type isoform X1 [K19663; EC 2.7.11.13]
- Ogfr (105996350): opioid growth factor receptor [K27951]
- 105998797: opioid growth factor receptor [K27951]

This pathway is Neuroactive ligand signaling - Dipodomys ordii (Ord's kangaroo rat).
KEGG pathway dord04082
Class: Environmental Information Processing > Signaling molecules and interaction
